A KEGG organism pathway
Organism: Neisseria gonorrhoeae NCCP11945 (Prokaryotes > Bacteria > Betaproteobacteria > Neisseria)
Derived from the reference map by orthology, which does not show that the pathway is active here.

Reaction sequence 1:
1. beta-D-Glucose 6-phosphate => D-Glucono-1,5-lactone 6-phosphate. beta-D-Glucose 6-phosphate + NADP+ <=> D-Glucono-1,5-lactone 6-phosphate + NADPH + H+ (R02736, EC 1.1.1.363, 1.1.1.49). Catalysed by glucose-6-phosphate 1-dehydrogenase: NGK_1174. Alternatively: beta-D-Glucose 6-phosphate + NAD+ <=> D-Glucono-1,5-lactone 6-phosphate + NADH + H+ (R10907, EC 1.1.1.363). Catalysed by glucose-6-phosphate 1-dehydrogenase: NGK_1174.
2. D-Glucono-1,5-lactone 6-phosphate => 6-Phospho-D-gluconate. D-Glucono-1,5-lactone 6-phosphate + H2O <=> 6-Phospho-D-gluconate (R02035, EC 3.1.1.31). Catalysed by 6-phosphogluconolactonase: NGK_1173.
3. 6-Phospho-D-gluconate => D-Ribulose 5-phosphate. 6-Phospho-D-gluconate + NADP+ <=> D-Ribulose 5-phosphate + CO2 + NADPH + H+ (R01528, EC 1.1.1.44). Catalysed by 6-phosphogluconate dehydrogenase: NGK_2339. Alternatively: 6-Phospho-D-gluconate + NAD+ <=> D-Ribulose 5-phosphate + CO2 + NADH + H+ (R10221, EC 1.1.1.343). Catalysed by 6-phosphogluconate dehydrogenase: NGK_2339.
4. D-Ribulose 5-phosphate <=> D-Xylulose 5-phosphate (R01529, EC 5.1.3.1). Catalysed by ribulose-phosphate 3-epimerase: NGK_1119.
5. From the product of step 3: D-Ribulose 5-phosphate <=> D-Ribose 5-phosphate. D-Ribose 5-phosphate <=> D-Ribulose 5-phosphate (R01056, EC 5.3.1.6). Catalysed by ribose 5-phosphate isomerase A: NGK_0826.
6. D-Ribose 5-phosphate + D-Xylulose 5-phosphate <=> Sedoheptulose 7-phosphate + D-Glyceraldehyde 3-phosphate. Sedoheptulose 7-phosphate + D-Glyceraldehyde 3-phosphate <=> D-Ribose 5-phosphate + D-Xylulose 5-phosphate (R01641, EC 2.2.1.1). Catalysed by transketolase: NGK_0759.
7. Sedoheptulose 7-phosphate + D-Glyceraldehyde 3-phosphate <=> D-Erythrose 4-phosphate + D-Fructose 6-phosphate (R08575, EC 2.2.1.2). Catalysed by transaldolase: NGK_1913.
8. D-Erythrose 4-phosphate + D-Xylulose 5-phosphate <=> D-Fructose 6-phosphate + D-Glyceraldehyde 3-phosphate. D-Fructose 6-phosphate + D-Glyceraldehyde 3-phosphate <=> D-Erythrose 4-phosphate + D-Xylulose 5-phosphate (R01067, EC 2.2.1.1). Catalysed by transketolase: NGK_0759.
9. D-Fructose 6-phosphate <=> alpha-D-Glucose 6-phosphate. alpha-D-Glucose 6-phosphate <=> D-Fructose 6-phosphate (R13199, EC 5.3.1.9). Catalysed by glucose-6-phosphate isomerase: NGK_2055, NGK_1169.
10. alpha-D-Glucose 6-phosphate <=> beta-D-Glucose 6-phosphate (R02739, EC 5.3.1.9). Catalysed by glucose-6-phosphate isomerase: NGK_2055, NGK_1169.

Reaction sequence 2:
1. beta-D-Glucose 6-phosphate => D-Glucono-1,5-lactone 6-phosphate. Reaction R02736 (NGK_1174), as in step 1 of reaction sequence 1.
2. D-Glucono-1,5-lactone 6-phosphate => 6-Phospho-D-gluconate. Reaction R02035 (NGK_1173), as in step 2 of reaction sequence 1.
3. 6-Phospho-D-gluconate => 2-Dehydro-3-deoxy-6-phospho-D-gluconate. 6-Phospho-D-gluconate <=> 2-Dehydro-3-deoxy-6-phospho-D-gluconate + H2O (R02036, EC 4.2.1.12). Catalysed by phosphogluconate dehydratase: NGK_1176.
4. 2-Dehydro-3-deoxy-6-phospho-D-gluconate <=> D-Glyceraldehyde 3-phosphate + Pyruvate (R05605, EC 4.1.2.14). Catalysed by 2-dehydro-3-deoxyphosphogluconate aldolase / (4S)-4-hydroxy-2-oxoglutarate aldolase: NGK_1177.

Further reactions:
- D-Fructose 1,6-bisphosphate <=> D-Glyceraldehyde 3-phosphate. D-Fructose 1,6-bisphosphate <=> Glycerone phosphate + D-Glyceraldehyde 3-phosphate (R01068, EC 4.1.2.13). Catalysed by fructose-bisphosphate aldolase, class II: NGK_0042.
- D-Ribose 5-phosphate <=> 5-Phospho-alpha-D-ribose 1-diphosphate. ATP + D-Ribose 5-phosphate <=> AMP + 5-Phospho-alpha-D-ribose 1-diphosphate (R01049, EC 2.7.6.1). Catalysed by ribose-phosphate pyrophosphokinase: NGK_0611.
- D-Fructose 1,6-bisphosphate => D-Fructose 6-phosphate. D-Fructose 1,6-bisphosphate + H2O <=> D-Fructose 6-phosphate + Orthophosphate (R00762, EC 3.1.3.11). Catalysed by fructose-1,6-bisphosphatase I: NGK_0944.
- alpha-D-Glucose 6-phosphate <=> beta-D-Fructose 6-phosphate (R02740, EC 5.3.1.9). Catalysed by glucose-6-phosphate isomerase: NGK_2055, NGK_1169.
- D-Gluconic acid => 6-Phospho-D-gluconate. ATP + D-Gluconic acid <=> ADP + 6-Phospho-D-gluconate (R01737, EC 2.7.1.12). Catalysed by gluconokinase: NGK_2538.
- alpha-D-Ribose 1-phosphate <=> D-Ribose 5-phosphate (R01057, EC 5.4.2.2). Catalysed by phosphomannomutase / phosphoglucomutase: NGK_0533.

Name of this pathway: Pentose phosphate pathway - Neisseria gonorrhoeae NCCP11945
KEGG pathway ngk00030
Class: Metabolism > Carbohydrate metabolism

The pentose phosphate pathway is a process of glucose turnover that produces NADPH as reducing equivalents and pentoses as essential parts of nucleotides. There are two different phases in the pathway. One is irreversible oxidative phase in which glucose-6P is converted to ribulose-5P by oxidative decarboxylation, and NADPH is generated. The other is reversible non-oxidative phase in which phosphorylated sugars are interconverted to generate xylulose-5P, ribulose-5P, and ribose-5P. Phosphoribosyl pyrophosphate (PRPP) formed from ribose-5P is an activated compound used in the biosynthesis of histidine and purine/pyrimidine nucleotides. This pathway map also shows the Entner-Doudoroff pathway where 6-P-gluconate is dehydrated and then cleaved into pyruvate and glyceraldehyde-3P.

Modules complete in this genome:
- Pentose phosphate pathway (Pentose phosphate cycle) (M00004)
- PRPP biosynthesis, ribose-5P => PRPP (M00005)
- Pentose phosphate pathway, oxidative phase, glucose-6P => ribulose-5P (M00006)
- Pentose phosphate pathway, non-oxidative phase, fructose-6P => ribose-5P (M00007)
- Entner-Doudoroff pathway, glucose-6P => glyceraldehyde-3P + pyruvate (M00008)
